UMP biosynthesis via de novo pathway in Sulfurimonas autotrophica DSM 16294

Class: Pyrimidine metabolism. Proteins placed by automatic annotation (unreviewed entries).

Sub-pathway: (S)-dihydroorotate from bicarbonate
Step 1 of 3: carbamoyl-phosphate synthase (glutamine-hydrolyzing) (EC 6.3.5.5); glutaminase (EC 3.5.1.2). Genes: carA (Saut_1966, E0UR53)
  hydrogencarbonate + L-glutamine + 2 ATP + H2O = carbamoyl phosphate + L-glutamate + 2 ADP + phosphate + 2 H(+) [RHEA:18633]
  L-glutamine + H2O = L-glutamate + NH4(+) [RHEA:15889]
Step 1 of 3: carbamoyl-phosphate synthase (glutamine-hydrolyzing) (EC 6.3.5.5); carbamoyl-phosphate synthase (ammonia) (EC 6.3.4.16). Genes: carB (Saut_1480, E0UUM3)
  hydrogencarbonate + L-glutamine + 2 ATP + H2O = carbamoyl phosphate + L-glutamate + 2 ADP + phosphate + 2 H(+) [RHEA:18633]
  hydrogencarbonate + NH4(+) + 2 ATP = carbamoyl phosphate + 2 ADP + phosphate + 2 H(+) [RHEA:18029]
Step 2 of 3: aspartate carbamoyltransferase (EC 2.1.3.2). Genes: pyrB (Saut_1659, E0UPH5)
  carbamoyl phosphate + L-aspartate = N-carbamoyl-L-aspartate + phosphate + H(+) [RHEA:20013]
Step 3 of 3: dihydroorotase (EC 3.5.2.3). Genes: pyrC (Saut_0649, E0UQ23)
  (S)-dihydroorotate + H2O = N-carbamoyl-L-aspartate + H(+) [RHEA:24296]

Sub-pathway: orotate from (S)-dihydroorotate (quinone route)
Step 1 of 1: dihydroorotate dehydrogenase (quinone) (EC 1.3.5.2). Genes: pyrD (Saut_0932, E0URN7)
  (S)-dihydroorotate + a quinone = orotate + a quinol [RHEA:30187]

Sub-pathway: UMP from orotate
Step 1 of 2: orotate phosphoribosyltransferase (EC 2.4.2.10). Genes: pyrE (Saut_2140, E0US89)
  orotidine 5'-phosphate + diphosphate = orotate + 5-phospho-alpha-D-ribose 1-diphosphate [RHEA:10380]
Step 2 of 2: orotidine-5'-phosphate decarboxylase (EC 4.1.1.23). Genes: pyrF (Saut_1470, E0UUL3)
  orotidine 5'-phosphate + H(+) = UMP + CO2 [RHEA:11596]
